FoF1-type ATP synthase in Actinacidiphila bryophytorum DS3

Genome GCF_024927965.1 (Actinomycetota); 8 of 12 orthologous groups present.

- AtpA, FoF1-type ATP synthase, alpha subunit (COG0056; EC 7.1.2.2): NYE86_RS27855 (WP_205043389.1, 523 aa)
  ATP + H2O + 4 H(+)(in) = ADP + phosphate + 5 H(+)(out)
- AtpD, FoF1-type ATP synthase, beta subunit (COG0055; EC 7.1.2.2): NYE86_RS27845 (WP_259441365.1, 479 aa)
  ATP + H2O + 4 H(+)(in) = ADP + phosphate + 5 H(+)(out)
- AtpG, FoF1-type ATP synthase, gamma subunit (COG0224; EC 7.1.2.2): NYE86_RS27850 (WP_205043390.1, 307 aa)
  ATP + H2O + 4 H(+)(in) = ADP + phosphate + 5 H(+)(out)
- AtpH, FoF1-type ATP synthase, delta subunit (COG0712; EC 7.1.2.2): NYE86_RS27860 (WP_205043388.1, 271 aa)
  ATP + H2O + 4 H(+)(in) = ADP + phosphate + 5 H(+)(out)
- AtpC, FoF1-type ATP synthase, epsilon subunit (COG0355; EC 7.1.2.2): NYE86_RS27840 (WP_259441364.1, 124 aa)
  ATP + H2O + 4 H(+)(in) = ADP + phosphate + 5 H(+)(out)
- AtpB, FoF1-type ATP synthase, membrane subunit a (COG0356; EC 7.1.2.2): NYE86_RS27875 (WP_205043385.1, 268 aa)
  ATP + H2O + 4 H(+)(in) = ADP + phosphate + 5 H(+)(out)
- AtpF, FoF1-type ATP synthase, membrane subunit b or b' (COG0711; EC 7.1.2.2): NYE86_RS26970 (WP_259441238.1, 393 aa), NYE86_RS27865 (WP_259441366.1, 189 aa)
  ATP + H2O + 4 H(+)(in) = ADP + phosphate + 5 H(+)(out)
- AtpE, FoF1-type ATP synthase, membrane subunit c/Archaeal/vacuolar-type H+-ATPase, subunit K (COG0636; EC 7.1.2.2): NYE86_RS27870 (WP_259441367.1, 81 aa)
  ATP + H2O + 4 H(+)(in) = ADP + phosphate + 5 H(+)(out)
Not found in this genome: AtpI (COG3312), AtpZ (COG5336), Atp1 (COG5756), AtpR (COG5757)
